A KEGG organism pathway
Organism: Nocardioides piscis (Prokaryotes > Bacteria > Actinomycetota > Nocardioides)
The steps and any description are KEGG's general ones. This genome's genes are matched to them by orthology.

[Genes]
G7071_07410: amino acid racemase [K01779; EC 5.1.1.13]

The pathway described above: Nonribosomal peptide structures - Nocardioides piscis
KEGG pathway npi01054
Class: Metabolism > Metabolism of terpenoids and polyketides
